Pathway: Sphingolipid metabolism - Myxococcus faecalis
KEGG pathway mfae00600
Organism: Myxococcus faecalis (Prokaryotes > Bacteria > Myxococcota > Myxococcus)
The steps and any description are KEGG's general ones. This genome's genes are matched to them by orthology.
Only part of this genome's gene assignments is listed here.
Class: Metabolism > Lipid metabolism

Reactions
N-Acylsphingosine => Sphingosine. N-Acylsphingosine + H2O <=> Fatty acid + Sphingosine (R01494, EC 3.5.1.23). Catalysed by neutral ceramidase: VZP55_07555.
N-Acylsphingosine => Glucosylceramide. UDP-glucose + N-Acylsphingosine <=> UDP + Glucosylceramide (R01497, EC 2.4.1.80). Catalysed by ceramide glucosyltransferase: VZP55_05950, VZP55_40170.
Dihydroceramide => Sphinganine. Dihydroceramide + H2O <=> Fatty acid + Sphinganine (R06518, EC 3.5.1.23). Catalysed by neutral ceramidase: VZP55_07555.
Phytoceramide => Phytosphingosine. Phytoceramide + H2O <=> Fatty acid + Phytosphingosine (R06528, EC 3.5.1.23). Catalysed by neutral ceramidase: VZP55_07555.
